Organism: Pandoraea terrae. Proteins placed by automatic annotation (unreviewed entries).

Member: cysteine desulfurase (EC 2.8.1.7). Genes: iscS (PTE30175_02698, A0A5E4VQT1), iscS (PTE30175_03105, A0A5E4WFY6)
  (sulfur carrier)-H + L-cysteine = (sulfur carrier)-SH + L-alanine [RHEA:43892]

Pathway: iron-sulfur cluster biosynthesis (cofactor biosynthesis) in Pandoraea terrae.
